Pathway: Naphthalene degradation - Staphylothermus hellenicus
KEGG pathway shc00626
Organism: Staphylothermus hellenicus (Prokaryotes > Archaea > Thermoproteota > Staphylothermus)
Derived from the reference map by orthology, which does not show that the pathway is active here.
Class: Metabolism > Xenobiotics biodegradation and metabolism

[Reactions]
1-Hydroxymethylnaphthalene => 1-Naphthaldehyde. 1-Hydroxymethylnaphthalene + NAD+ <=> 1-Naphthaldehyde + NADH + H+ (R06917, EC 1.1.1.1). Catalysed by alcohol dehydrogenase, propanol-preferring: Shell_1406.
(2-Naphthyl)methanol => 2-Naphthaldehyde. (2-Naphthyl)methanol + NAD+ <=> 2-Naphthaldehyde + NADH + H+ (R06927, EC 1.1.1.1). Catalysed by alcohol dehydrogenase, propanol-preferring: Shell_1406.
